A KEGG organism pathway
Organism: Ursus arctos (brown bear) (Eukaryotes > Animals > Mammals > Carnivora)
Derived from the reference map by orthology, which does not show that the pathway is active here.

[Reaction sequence 1]
Step 1: Propanoyl-CoA => (S)-Methylmalonyl-CoA. ATP + Propanoyl-CoA + HCO3- <=> ADP + Orthophosphate + (S)-Methylmalonyl-CoA (R01859, EC 6.4.1.3). Catalysed by propionyl-CoA carboxylase alpha subunit: PCCA (113251504); propionyl-CoA carboxylase beta subunit: PCCB (113253970).
Step 2: (S)-Methylmalonyl-CoA <=> (R)-Methylmalonyl-CoA. (R)-Methylmalonyl-CoA <=> (S)-Methylmalonyl-CoA (R02765, EC 5.1.99.1). Catalysed by methylmalonyl-CoA/ethylmalonyl-CoA epimerase: MCEE (113263613).
Step 3: (R)-Methylmalonyl-CoA <=> Succinyl-CoA (R00833, EC 5.4.99.2). Catalysed by methylmalonyl-CoA mutase: MMUT (113261210).

[Reaction sequence 2 (genes listed for only part of it)]
Step 1: Propanoyl-CoA <=> Propenoyl-CoA. Electron-transferring flavoprotein + Propanoyl-CoA <=> Reduced electron-transferring flavoprotein + Propenoyl-CoA (R04432, EC 1.3.8.1). Catalysed by butyryl-CoA dehydrogenase: ACADS (113267053). Alternatively: Propanoyl-CoA + Oxygen <=> Propenoyl-CoA + Hydrogen peroxide (R12356, EC 1.3.3.6). Catalysed by acyl-CoA oxidase: ACOX1 (113244611), ACOX3 (113245696).
Step 2: Propenoyl-CoA <=> 3-Hydroxypropionyl-CoA. 3-Hydroxypropionyl-CoA <=> Propenoyl-CoA + H2O (R03045, EC 4.2.1.17). Catalysed by enoyl-CoA hydratase: ECHS1 (113252096); enoyl-CoA hydratase / 3-hydroxyacyl-CoA dehydrogenase / 3,2-trans-enoyl-CoA isomerase: EHHADH (113254101); enoyl-CoA hydratase / long-chain 3-hydroxyacyl-CoA dehydrogenase: HADHA (113270772).
Step 3: 3-Hydroxypropionyl-CoA => 3-Hydroxypropanoate. 3-Hydroxypropanoate + CoA <=> 3-Hydroxypropionyl-CoA + H2O (R03158, EC 3.1.2.4). Catalysed by 3-hydroxyisobutyryl-CoA hydrolase: HIBCH (113250659).
Step 4: 3-Hydroxypropanoate <=> 3-Oxopropanoate. Reaction R01608. No gene is listed for this step.
Step 5: 3-Oxopropanoate => Acetyl-CoA. 3-Oxopropanoate + CoA + NAD+ <=> Acetyl-CoA + CO2 + NADH + H+ (R00705, EC 1.2.1.18, 1.2.1.27). Catalysed by malonate-semialdehyde dehydrogenase (acetylating) / methylmalonate-semialdehyde dehydrogenase: ALDH6A1 (113270345). Alternatively: 3-Oxopropanoate + CoA + NADP+ <=> Acetyl-CoA + CO2 + NADPH + H+ (R00706, EC 1.2.1.18). Catalysed by malonate-semialdehyde dehydrogenase (acetylating) / methylmalonate-semialdehyde dehydrogenase: ALDH6A1.

[Further reactions]
- Propanoyl-CoA <=> Propionyladenylate. Propionyladenylate + CoA <=> AMP + Propanoyl-CoA (R00926, EC 6.2.1.1, 6.2.1.17). Catalysed by acetyl-CoA synthetase: ACSS1 (113247933), ACSS2 (113258525); propionyl-CoA synthetase: ACSS3 (113256219).
- Propionyladenylate <=> Propanoate. ATP + Propanoate <=> Diphosphate + Propionyladenylate (R01354, EC 6.2.1.1, 6.2.1.17). Catalysed by acetyl-CoA synthetase: ACSS1, ACSS2; propionyl-CoA synthetase: ACSS3.
- Thiamin diphosphate + 2-Oxobutanoate => 2-(alpha-Hydroxypropyl)thiamine diphosphate. 2-Oxobutanoate + Thiamin diphosphate <=> 2-(alpha-Hydroxypropyl)thiamine diphosphate + CO2 (R10996, EC 1.2.4.4). Catalysed by 2-oxoisovalerate dehydrogenase E1 component subunit alpha: BCKDHA (113243532); 2-oxoisovalerate dehydrogenase E1 component subunit beta: BCKDHB (113261078).
- 2-(alpha-Hydroxypropyl)thiamine diphosphate + Enzyme N6-(lipoyl)lysine <=> Enzyme N6-(S-propyldihydrolipoyl)lysine + Thiamin diphosphate (R10997, EC 1.2.4.4). Catalysed by 2-oxoisovalerate dehydrogenase E1 component subunit alpha: BCKDHA; 2-oxoisovalerate dehydrogenase E1 component subunit beta: BCKDHB.
- Enzyme N6-(S-propyldihydrolipoyl)lysine => Enzyme N6-(dihydrolipoyl)lysine + Propanoyl-CoA. Propanoyl-CoA + Enzyme N6-(dihydrolipoyl)lysine <=> CoA + Enzyme N6-(S-propyldihydrolipoyl)lysine (R10998, EC 2.3.1.168). Catalysed by 2-oxoisovalerate dehydrogenase E2 component (dihydrolipoyl transacylase): DBT (113254355).
- Enzyme N6-(dihydrolipoyl)lysine => Enzyme N6-(lipoyl)lysine. Enzyme N6-(dihydrolipoyl)lysine + NAD+ <=> Enzyme N6-(lipoyl)lysine + NADH + H+ (R07618, EC 1.8.1.4). Catalysed by dihydrolipoyl dehydrogenase: DLD (113258483).
- beta-Alanine <=> 3-Oxopropanoate. beta-Alanine + 2-Oxoglutarate <=> 3-Oxopropanoate + L-Glutamate (R00908, EC 2.6.1.19). Catalysed by 4-aminobutyrate aminotransferase / (S)-3-amino-2-methylpropionate transaminase: ABAT (113270819).
- Acetyl-CoA => Malonyl-CoA. ATP + Acetyl-CoA + HCO3- <=> ADP + Orthophosphate + Malonyl-CoA (R00742, EC 6.4.1.2). Catalysed by acetyl-CoA carboxylase / biotin carboxylase 2: ACACB (113267083); acetyl-CoA carboxylase / biotin carboxylase 1: ACACA (113268927).
- Malonyl-CoA => Acetyl-CoA. Malonyl-CoA <=> Acetyl-CoA + CO2 (R00233, EC 4.1.1.9). Catalysed by malonyl-CoA decarboxylase: MLYCD (113252546).
- (S)-Methylmalonyl-CoA => Propanoyl-CoA. (S)-Methylmalonyl-CoA <=> Propanoyl-CoA + CO2 (R00923, EC 4.1.1.-). Catalysed by ethylmalonyl-CoA/methylmalonyl-CoA decarboxylase: ECHDC1 (113259426).
- (S)-Methylmalonate semialdehyde => Propanoyl-CoA. (S)-Methylmalonate semialdehyde + CoA + NAD+ <=> Propanoyl-CoA + CO2 + NADH + H+ (R00935, EC 1.2.1.27). Catalysed by malonate-semialdehyde dehydrogenase (acetylating) / methylmalonate-semialdehyde dehydrogenase: ALDH6A1.
- Succinate <=> Succinyl-CoA. GTP + Succinate + CoA <=> GDP + Orthophosphate + Succinyl-CoA (R00432, EC 6.2.1.4). Catalysed by succinyl-CoA synthetase alpha subunit: SUCLG1 (113243306); succinyl-CoA synthetase beta subunit: SUCLG2 (113257063), SUCLA2 (113251333).
- 2-Hydroxybutanoic acid <=> 2-Oxobutanoate. 2-Hydroxybutanoic acid + NAD+ <=> 2-Oxobutanoate + NADH + H+ (R01000, EC 1.1.1.27). Catalysed by L-lactate dehydrogenase: LDHB (113257807), LDHC (113265123), LDHA (113265126), 113259593, 113258247, 113263400, 113254570, 113251634.

[Compounds on the reference map, across all species]
Acetyl-CoA; Succinate; Thiamin diphosphate; Malonyl-CoA; Succinyl-CoA; beta-Alanine; Propanoyl-CoA; 2-Oxobutanoate; Glycerone phosphate; Propanoate; (S)-Lactate; 3-Oxopropanoate; (S)-Lactaldehyde; Propanal; Acrylic acid; Methylglyoxal; Propane-1,2-diol; (S)-Methylmalonyl-CoA; Propynoate; Lactoyl-CoA; Propenoyl-CoA; 3-Hydroxypropanoate; (R)-Methylmalonyl-CoA; Methylmalonate; 2-Methylcitrate; beta-Alanyl-CoA; Propanoyl phosphate; (Z)-But-2-ene-1,2,3-tricarboxylate; (2S,3R)-3-Hydroxybutane-1,2,3-tricarboxylate; Hydroxyacetone; 3-Hydroxypropionyl-CoA; Propane-1-ol; Propionyladenylate; 2-Hydroxybutanoic acid; 3-Oxopropionyl-CoA; (S)-Methylmalonate semialdehyde; Enzyme N6-(lipoyl)lysine; Enzyme N6-(dihydrolipoyl)lysine; 2-(alpha-Hydroxypropyl)thiamine diphosphate; Enzyme N6-(S-propyldihydrolipoyl)lysine; 2-Methyl-trans-aconitate

Name of this pathway: Propanoate metabolism - Ursus arctos (brown bear)
KEGG pathway uah00640
Class: Metabolism > Carbohydrate metabolism

[Modules complete in this genome]
- Propanoyl-CoA metabolism, propanoyl-CoA => succinyl-CoA (M00741)

[Related pathways]
- Glycolysis / Gluconeogenesis; Citrate cycle (TCA cycle); Glycine, serine and threonine metabolism; Cysteine and methionine metabolism; Valine, leucine and isoleucine degradation; beta-Alanine metabolism; Pyruvate metabolism; Pantothenate and CoA biosynthesis
